Cysteine biosynthesis in Gordonibacter urolithinfaciens DSM 27213T

Genome GCF_900199375.1 (Actinomycetota); 2 of 8 orthologous groups present.

- CysE, Serine acetyltransferase (COG1045; EC 2.3.1.30): BN3560_RS02415 (WP_096226895.1, 151 aa), BN3560_RS04525 (WP_087191550.1, 313 aa), BN3560_RS14285 (WP_123649880.1, 164 aa)
  L-serine + acetyl-CoA = O-acetyl-L-serine + CoA
- CysK, Cysteine synthase (COG0031; EC 2.5.1.47): BN3560_RS08710 (WP_096227748.1, 312 aa)
  O-acetyl-L-serine + hydrogen sulfide = L-cysteine + acetate
Not found in this genome: CysN (COG2895), MET3 (COG2046), CysC (COG0529), CysH (COG0175), CysJ (COG0369), CysI (COG0155)
